MapMan bin: RNA biosynthesis > DNA-dependent RNA polymerase (Pol) complexes > Pol I catalytic components
Species: Spirodela polyrhiza
Database: MapMan bin assignment (PLAZA 5.0)
Identifier: 15.1.1
Parent bin: RNA biosynthesis > DNA-dependent RNA polymerase (Pol) complexes
Child terms with annotated genes: RNA biosynthesis > DNA-dependent RNA polymerase (Pol) complexes > Pol I catalytic components > subunit 1 (1); RNA biosynthesis > DNA-dependent RNA polymerase (Pol) complexes > Pol I catalytic components > subunit 2 (1)

RNA biosynthesis > DNA-dependent RNA polymerase (Pol) complexes > Pol I catalytic components > subunit 1 (1):
- Spipo0G0026100

RNA biosynthesis > DNA-dependent RNA polymerase (Pol) complexes > Pol I catalytic components > subunit 2 (1):
- Spipo1G0039900
